Rdh8
Organism: Mus musculus (translated from human by orthology)
Identifier: D3Z6W3

Regulation collected from pathway and interaction resources:
- Ar (Androgen receptor) regulates transcription of Rdh8 [HTRIdb; PMID 20610535]